AGORA2 Lachnospiraceae nov ERR1203952: Purine synthesis
Organism: Lachnospiraceae nov ERR1203952
11 reactions and 10 genes.
Reactions are grouped by the subsystem they have in other AGORA2 strains.

1. adenylsuccinate lyase (ADSL1r), EC 4.3.2.2
   N6-(1,2-Dicarboxyethyl)-AMP <=> AMP + Fumarate  (cytoplasm)
   Genes: ERR1203952.contigs.RAST.CDS.3374

2. adenylosuccinate lyase (ADSL2r), EC 4.3.2.2
   (S)-2-[5-Amino-1-(5-phospho-D-ribosyl)imidazole-4-carboxamido]succinate <=> 5-Amino-1-(5-Phospho-D-ribosyl)imidazole-4-carboxamide + Fumarate  (cytoplasm)
   Genes: ERR1203952.contigs.RAST.CDS.3374

3. Phosphoribosylaminoimidazolecarboxamide Formyltransferase (AICART), EC 2.1.2.3
   10-Formyltetrahydrofolate + 5-Amino-1-(5-Phospho-D-ribosyl)imidazole-4-carboxamide <=> 5-Formamido-1-(5-phospho-D-ribosyl)imidazole-4-carboxamide + 5,6,7,8-Tetrahydrofolate  (cytoplasm)
   Genes: ERR1203952.contigs.RAST.CDS.1730 and ERR1203952.contigs.RAST.CDS.1730

4. IMP Cyclohydrolase (IMPC), EC 2.1.2.3, 3.5.4.10
   H2O + IMP <=> 5-Formamido-1-(5-phospho-D-ribosyl)imidazole-4-carboxamide  (cytoplasm)
   Genes: ERR1203952.contigs.RAST.CDS.1730 and ERR1203952.contigs.RAST.CDS.1730

5. Glutamine Phosphoribosyldiphosphate Amidotransferase (GLUPRT), EC 2.4.2.14
   L-glutamine + H2O + 5-Phospho-alpha-D-ribose 1-diphosphate => L-glutamate + Diphosphate + 5-Phospho-beta-D-ribosylamine  (cytoplasm)
   Genes: ERR1203952.contigs.RAST.CDS.227 or ERR1203952.contigs.RAST.CDS.3249

6. phosphoribosylglycinamide synthetase (PRAGS), EC 6.3.4.13
   ATP + Glycine + 5-Phospho-beta-D-ribosylamine => ADP + N1-(5-Phospho-D-ribosyl)glycinamide + H+ + phosphate  (cytoplasm)
   Genes: ERR1203952.contigs.RAST.CDS.1814

7. phosphoribosylglycinamide formyltransferase, irreversible (GARFTi), EC 2.1.2.2
   10-Formyltetrahydrofolate + N1-(5-Phospho-D-ribosyl)glycinamide => N2-Formyl-N1-(5-phospho-D-ribosyl)glycinamide + H+ + 5,6,7,8-Tetrahydrofolate  (cytoplasm)
   Genes: ERR1203952.contigs.RAST.CDS.1813

8. Phosphoribosylformylglycinamidine Synthase (PRFGS), EC 6.3.5.3
   ATP + N2-Formyl-N1-(5-phospho-D-ribosyl)glycinamide + L-glutamine + H2O => ADP + 2-(Formamido)-N1-(5-phospho-D-ribosyl)acetamidine + L-glutamate + H+ + phosphate  (cytoplasm)
   Genes: unknown gene and ERR1203952.contigs.RAST.CDS.1041 and ERR1203952.contigs.RAST.CDS.1041

9. phosphoribosylaminoimidazole synthase (PRAIS), EC 6.3.3.1
   ATP + 2-(Formamido)-N1-(5-phospho-D-ribosyl)acetamidine => ADP + 5-amino-1-(5-phospho-D-ribosyl)imidazole + 2 H+ + phosphate  (cytoplasm)
   Genes: ERR1203952.contigs.RAST.CDS.1812

10. Phosphoribosylaminoimidazole carboxylase (AIRC4), EC 4.1.1.21
   5-amino-1-(5-phospho-D-ribosyl)imidazole + ATP + Bicarbonate => 5-amino-1-(5-phospho-D-ribosyl)imidazole-4-carboxylate + ADP + H+ + phosphate  (cytoplasm)
   Genes: unknown gene and ERR1203952.contigs.RAST.CDS.1811

11. phosphoribosylaminoimidazolesuccinocarboxamide synthase (PRASCSi), EC 6.3.2.6
   5-amino-1-(5-phospho-D-ribosyl)imidazole-4-carboxylate + L-aspartate + ATP => (S)-2-[5-Amino-1-(5-phospho-D-ribosyl)imidazole-4-carboxamido]succinate + ADP + H+ + phosphate  (cytoplasm)
   Genes: ERR1203952.contigs.RAST.CDS.366